Organism: Phyllostachys edulis
Source: MapMan bin assignment (PLAZA 5.0)

Genes assigned to this bin (3):
- PH02Gene01289
- PH02Gene28515
- PH02Gene46438

MapMan bin: Carbohydrate metabolism > starch metabolism > biosynthesis > plastidial phosphoglucose isomerase
Identifier: 3.2.2.1
Parent bin: Carbohydrate metabolism > starch metabolism > biosynthesis
